# Oxidative phosphorylation - Talpa occidentalis (Iberian mole)
KEGG pathway tod00190
Organism: Talpa occidentalis (Iberian mole) (Eukaryotes > Animals > Mammals > Eulipotyphla)
Derived from the reference map by orthology, which does not show that the pathway is active here.
Class: Metabolism > Energy metabolism

Reactions:
* Succinate + Quinone => Fumarate + Hydroquinone. Quinone + Succinate <=> Hydroquinone + Fumarate (R02164, EC 1.3.5.1). Catalysed by succinate dehydrogenase (ubiquinone) flavoprotein subunit: SDHA (119260772); succinate dehydrogenase (ubiquinone) iron-sulfur subunit: SDHB (119235469); succinate dehydrogenase (ubiquinone) cytochrome b560 subunit: SDHC (119241369); succinate dehydrogenase (ubiquinone) membrane anchor subunit: SDHD (119240674).
* Ubiquinone + NADH + H+ => Ubiquinol + NAD+. Ubiquinone + NADH + H+ + 4 H+ <=> Ubiquinol + NAD+ + 4 H+ (R11945, EC 7.1.1.2). Catalysed by NADH-ubiquinone oxidoreductase chain 1: D9W85_mgp13 (38289010); NADH-ubiquinone oxidoreductase chain 2: D9W85_mgp12 (38289013); NADH-ubiquinone oxidoreductase chain 3: D9W85_mgp06 (38289022); NADH-ubiquinone oxidoreductase chain 4: D9W85_mgp04 (38289037); NADH-ubiquinone oxidoreductase chain 4L: D9W85_mgp05 (38289023); NADH-ubiquinone oxidoreductase chain 5: D9W85_mgp03 (38289026); NADH-ubiquinone oxidoreductase chain 6: D9W85_mgp02 (38289039); NADH dehydrogenase (ubiquinone) Fe-S protein 1: NDUFS1 (119256135); NADH dehydrogenase (ubiquinone) Fe-S protein 2: NDUFS2 (119241372); NADH dehydrogenase (ubiquinone) Fe-S protein 3: NDUFS3 (119255292), 119256625; NADH dehydrogenase (ubiquinone) Fe-S protein 7: NDUFS7 (119240504); NADH dehydrogenase (ubiquinone) Fe-S protein 8: NDUFS8 (119249898); NADH dehydrogenase (ubiquinone) flavoprotein 1: NDUFV1 (119249895); NADH dehydrogenase (ubiquinone) flavoprotein 2: NDUFV2 (119243186).
* Ubiquinone + Succinate <=> Ubiquinol + Fumarate (R13223, EC 1.3.5.1). Catalysed by succinate dehydrogenase (ubiquinone) flavoprotein subunit: SDHA; succinate dehydrogenase (ubiquinone) iron-sulfur subunit: SDHB.

Other genes on the map:
* 119249189: cytochrome b-c1 complex subunit Rieske, mitochondrial [K00411; EC 7.1.1.8]
* D9W85_mgp01 (38289027): cytochrome b [K00412]
* 119232853: ubiquinol-cytochrome c reductase cytochrome c1 subunit [K00413]
* 119259667: ubiquinol-cytochrome c reductase core subunit 1 [K00414]
* 119241844: ubiquinol-cytochrome c reductase core subunit 2 [K00415]
* 119236418: ubiquinol-cytochrome c reductase subunit 6 [K00416]
* 119239346: ubiquinol-cytochrome c reductase subunit 7 [K00417]
* 119248299: ubiquinol-cytochrome c reductase subunit 7 [K00417]
* 119260598: ubiquinol-cytochrome c reductase subunit 7 [K00417]
* 119243479: ubiquinol-cytochrome c reductase subunit 8 [K00418]
* 119244828: ubiquinol-cytochrome c reductase subunit 9 [K00419]
* 119240513: ubiquinol-cytochrome c reductase subunit 10 [K00420]
* PPA1 (119234018): inorganic pyrophosphatase [K01507; EC 3.6.1.1]
* PPA2 (119243661): inorganic pyrophosphatase 2, mitochondrial isoform X1 [K01507; EC 3.6.1.1]
* ATP4A (119248621): potassium-transporting ATPase alpha chain 1 [K01542; EC 7.2.2.19]
* ATP4B (119259642): potassium-transporting ATPase subunit beta [K01543; EC 7.2.2.19]
* ATP12A (119258939): potassium-transporting ATPase alpha chain 2 [K01544; EC 7.2.2.19]
* D9W85_mgp09 (38289021): ATP synthase F0 subunit 8 [K02125]
* D9W85_mgp08 (38289033): ATP synthase F0 subunit 6 [K02126]
* ATP5PB (119235239): ATP synthase F(0) complex subunit B1, mitochondrial [K02127]
* ATP5MC1 (119232271): ATP synthase F(0) complex subunit C1, mitochondrial [K02128]
* 119240900: F-type H+-transporting ATPase subunit c [K02128]
* ATP5MC2 (119247997): ATP synthase F(0) complex subunit C2, mitochondrial isoform X1 [K02128]
* ATP5MC3 (119255951): ATP synthase F(0) complex subunit C3, mitochondrial [K02128]
* ATP5ME (119260731): F-type H+-transporting ATPase subunit e [K02129]
* ATP5MF (119241695): F-type H+-transporting ATPase subunit f [K02130]
* 119254773: F-type H+-transporting ATPase subunit 6 [K02131]
* ATP5PF (119257258): ATP synthase-coupling factor 6, mitochondrial [K02131]
* ATP5F1A (119243077): ATP synthase subunit alpha, mitochondrial [K02132]
* ATP5F1B (119248068): ATP synthase subunit beta, mitochondrial [K02133; EC 7.1.2.2]
* ATP5F1D (119240500): ATP synthase subunit delta, mitochondrial [K02134]
* 119258575: F-type H+-transporting ATPase subunit delta [K02134]
* 119238432: F-type H+-transporting ATPase subunit epsilon [K02135]
* 119242744: F-type H+-transporting ATPase subunit epsilon [K02135]
* 119245180: F-type H+-transporting ATPase subunit epsilon [K02135]
* 119254107: F-type H+-transporting ATPase subunit epsilon [K02135]
* ATP5F1E (119254715): ATP synthase subunit epsilon, mitochondrial [K02135]
* ATP5F1C (119244669): ATP synthase subunit gamma, mitochondrial [K02136]
* 119252879: F-type H+-transporting ATPase subunit gamma [K02136]
* ATP5PO (119257221): ATP synthase subunit O, mitochondrial [K02137]
* ATP5PD (119230407): ATP synthase subunit d, mitochondrial [K02138]
* 119249046: F-type H+-transporting ATPase subunit d [K02138]
* ATP5MG (119240727): F-type H+-transporting ATPase subunit g [K02140]
* ATP6V1H (119241379): V-type proton ATPase subunit H isoform X1 [K02144]
* ATP6V1A (119257512): V-type proton ATPase catalytic subunit A [K02145; EC 7.1.2.2]
* ATP6V0D2 (119240096): V-type proton ATPase subunit d 2 [K02146]
* ATP6V0D1 (119248951): V-type proton ATPase subunit d 1 isoform X1 [K02146]
* ATP6V1B2 (119233689): V-type proton ATPase subunit B, brain isoform [K02147]
* ATP6V1B1 (119259051): V-type proton ATPase subunit B, kidney isoform [K02147]
* ATP6V1C1 (119238884): V-type proton ATPase subunit C 1 [K02148]
* ATP6V1C2 (119259555): V-type proton ATPase subunit C 2 isoform X3 [K02148]
* ATP6V1D (119239204): V-type proton ATPase subunit D isoform X1 [K02149]
* ATP6V1E1 (119247862): V-type proton ATPase subunit E 1 [K02150]
* ATP6V1E2 (119259340): V-type proton ATPase subunit E 2 [K02150]
* ATP6V1F (119246591): V-type proton ATPase subunit F [K02151]
* ATP6V1G1 (119231854): V-type proton ATPase subunit G 1 [K02152]
* ATP6V1G3 (119234537): V-type proton ATPase subunit G 3 [K02152]
* 119247178: V-type proton ATPase subunit G 1-like [K02152]
* ATP6V1G2 (119253233): V-type proton ATPase subunit G 2 isoform X1 [K02152]
* 119260364: V-type proton ATPase subunit G 1-like [K02152]
* ATP6V0E1 (119235218): V-type proton ATPase subunit e 1 [K02153]
* ATP6V0E2 (119248849): V-type proton ATPase subunit e 2 [K02153]
* 119253360: V-type proton ATPase subunit e 1-like [K02153]
* ATP6V0A1 (119232871): V-type proton ATPase 116 kDa subunit a 1 isoform X1 [K02154]
* ATP6V0A2 (119245062): V-type proton ATPase 116 kDa subunit a 2 isoform X2 [K02154]
* ATP6V0A4 (119247610): V-type proton ATPase 116 kDa subunit a 4 isoform X1 [K02154]
* TCIRG1 (119249892): V-type proton ATPase 116 kDa subunit a 3 [K02154]
* ATP6V0C (119240232): V-type proton ATPase 16 kDa proteolipid subunit c [K02155]
* D9W85_mgp11 (38289018): cytochrome c oxidase subunit I [K02256; EC 7.1.1.9]
* 119232715: protoheme IX farnesyltransferase, mitochondrial [K02257; EC 2.5.1.141]
* 119230622: cytochrome c oxidase assembly protein subunit 11 [K02258]
* COX15 (119233904): cytochrome c oxidase assembly protein COX15 homolog isoform X1 [K02259; EC 1.17.99.9]
* 119257491: cytochrome c oxidase assembly protein subunit 17 [K02260]
* D9W85_mgp10 (38289020): cytochrome c oxidase subunit II [K02261]
* D9W85_mgp07 (38289034): cytochrome c oxidase subunit III [K02262]
* 119248879: cytochrome c oxidase subunit 4 [K02263]
* 119253989: cytochrome c oxidase subunit 4 [K02263]
* 119238412: cytochrome c oxidase subunit 5a [K02264]
* 119259915: cytochrome c oxidase subunit 5b [K02265]
* 119240168: cytochrome c oxidase subunit 6a [K02266]
* 119245305: cytochrome c oxidase subunit 6a [K02266]
* 119246585: cytochrome c oxidase subunit 6a [K02266]
* 119250252: cytochrome c oxidase subunit 6b [K02267]
* 119250479: cytochrome c oxidase subunit 6b [K02267]
* 119239154: cytochrome c oxidase subunit 6c [K02268]
* 119241820: cytochrome c oxidase subunit 7a [K02270]
* 119250253: cytochrome c oxidase subunit 7a [K02270]
* 119252629: cytochrome c oxidase subunit 7a [K02270]
* COX7A2L (119259366): cytochrome c oxidase subunit 7a [K02270]
* 119232300: cytochrome c oxidase subunit 7b [K02271]
* 119242999: cytochrome c oxidase subunit 7b [K02271]
* 119246658: cytochrome c oxidase subunit 7b [K02271]
* 119261139: cytochrome c oxidase subunit 7b [K02271]
* 119231648: cytochrome c oxidase subunit 7c [K02272]
* 119236771: cytochrome c oxidase subunit 7c [K02272]
* 119237880: cytochrome c oxidase subunit 7c [K02272]
* 119260222: cytochrome c oxidase subunit 7c [K02272]
* 129146477: cytochrome c oxidase subunit 7c [K02272]
* ATP6V0B (119235810): V-type proton ATPase 21 kDa proteolipid subunit c'' [K03661]
* ATP6AP1 (119245789): V-type H+-transporting ATPase S1 subunit [K03662]
* NDUFS4 (119261229): NADH dehydrogenase [ubiquinone] iron-sulfur protein 4, mitochondrial [K03937]
* NDUFS5 (119235367): NADH dehydrogenase [ubiquinone] iron-sulfur protein 5 [K03938]
* NDUFS6 (119260287): NADH dehydrogenase [ubiquinone] iron-sulfur protein 6, mitochondrial [K03939]
* NDUFV3 (119257171): NADH dehydrogenase [ubiquinone] flavoprotein 3, mitochondrial isoform X2 [K03944]
* NDUFA1 (119246549): NADH dehydrogenase [ubiquinone] 1 alpha subcomplex subunit 1 [K03945]
* NDUFA2 (119243389): NADH dehydrogenase [ubiquinone] 1 alpha subcomplex subunit 2 [K03946]
* 119249141: NADH dehydrogenase (ubiquinone) 1 alpha subcomplex subunit 3 [K03947]
* NDUFA3 (119249727): NADH dehydrogenase [ubiquinone] 1 alpha subcomplex subunit 3 [K03947]
* 119233978: NADH dehydrogenase (ubiquinone) 1 alpha subcomplex subunit 4 [K03948]
* 119243168: NADH dehydrogenase (ubiquinone) 1 alpha subcomplex subunit 4 [K03948]
* COXFA4L2 (119248081): NADH dehydrogenase [ubiquinone] 1 alpha subcomplex subunit 4-like 2 [K03948]
* 119251424: NADH dehydrogenase (ubiquinone) 1 alpha subcomplex subunit 4 [K03948]
* 119256971: NADH dehydrogenase (ubiquinone) 1 alpha subcomplex subunit 4 [K03948]
* 119261426: NADH dehydrogenase (ubiquinone) 1 alpha subcomplex subunit 4 [K03948]
* NDUFA5 (119246217): NADH dehydrogenase [ubiquinone] 1 alpha subcomplex subunit 5 [K03949]
* 119252699: NADH dehydrogenase (ubiquinone) 1 alpha subcomplex subunit 5 [K03949]
* 119259735: NADH dehydrogenase (ubiquinone) 1 alpha subcomplex subunit 5 [K03949]
* NDUFA6 (119247195): LOW QUALITY PROTEIN: NADH dehydrogenase [ubiquinone] 1 alpha subcomplex subunit 6 [K03950]
* NDUFA7 (119240447): NADH dehydrogenase [ubiquinone] 1 alpha subcomplex subunit 7 [K03951]
* NDUFA8 (119231919): NADH dehydrogenase [ubiquinone] 1 alpha subcomplex subunit 8 [K03952]
* NDUFA9 (119247808): NADH dehydrogenase [ubiquinone] 1 alpha subcomplex subunit 9, mitochondrial [K03953]
* NDUFA10 (119256348): NADH dehydrogenase [ubiquinone] 1 alpha subcomplex subunit 10, mitochondrial isoform X1 [K03954]
* NDUFAB1 (119241824): acyl carrier protein, mitochondrial [K03955]
* NDUFA11 (119240617): NADH dehydrogenase [ubiquinone] 1 alpha subcomplex subunit 11 [K03956]
* NDUFB2 (119247798): NADH dehydrogenase [ubiquinone] 1 beta subcomplex subunit 2, mitochondrial [K03958]
* 119236363: NADH dehydrogenase (ubiquinone) 1 beta subcomplex subunit 3 [K03959]
* 119248137: NADH dehydrogenase (ubiquinone) 1 beta subcomplex subunit 3 [K03959]
* NDUFB3 (119256094): NADH dehydrogenase [ubiquinone] 1 beta subcomplex subunit 3 [K03959]
* 119257913: NADH dehydrogenase (ubiquinone) 1 beta subcomplex subunit 3 [K03959]
* NDUFB4 (119257484): NADH dehydrogenase [ubiquinone] 1 beta subcomplex subunit 4 [K03960]
* NDUFB5 (119257312): NADH dehydrogenase [ubiquinone] 1 beta subcomplex subunit 5, mitochondrial [K03961]
* 119258058: NADH dehydrogenase (ubiquinone) 1 beta subcomplex subunit 5 [K03961]
* NDUFB6 (119231290): NADH dehydrogenase [ubiquinone] 1 beta subcomplex subunit 6 [K03962]
* NDUFB7 (119241044): NADH dehydrogenase [ubiquinone] 1 beta subcomplex subunit 7 isoform X2 [K03963]
* NDUFB8 (119233534): NADH dehydrogenase [ubiquinone] 1 beta subcomplex subunit 8, mitochondrial isoform X3 [K03964]
* 119252598: NADH dehydrogenase (ubiquinone) 1 beta subcomplex subunit 8 [K03964]
* 119260725: NADH dehydrogenase (ubiquinone) 1 beta subcomplex subunit 8 [K03964]
* NDUFB9 (119238218): NADH dehydrogenase [ubiquinone] 1 beta subcomplex subunit 9 [K03965]
* NDUFB10 (119242040): NADH dehydrogenase [ubiquinone] 1 beta subcomplex subunit 10 [K03966]
* NDUFC1 (119234508): NADH dehydrogenase [ubiquinone] 1 subunit C1, mitochondrial [K03967]
* 119257387: NADH dehydrogenase (ubiquinone) 1 subunit C1 [K03967]
* NDUFC2 (119255667): NADH dehydrogenase [ubiquinone] 1 subunit C2 [K03968]
* 119235620: cytochrome c [K08738]
* 119243508: cytochrome c [K08738]
* 119255974: cytochrome c [K08738]
* NDUFB11 (119246728): NADH dehydrogenase [ubiquinone] 1 beta subcomplex subunit 11, mitochondrial [K11351]
* NDUFA12 (119247423): NADH dehydrogenase [ubiquinone] 1 alpha subcomplex subunit 12 [K11352]
* NDUFA13 (119241159): NADH dehydrogenase [ubiquinone] 1 alpha subcomplex subunit 13 [K11353]
* LHPP (119234494): phospholysine phosphohistidine inorganic pyrophosphate phosphatase isoform X1 [K11725; EC 3.6.1.1, 3.1.3.-]

Modules complete in this genome:
* NADH:ubiquinone oxidoreductase, mitochondria (M00142)
* NADH dehydrogenase (ubiquinone) Fe-S protein/flavoprotein complex, mitochondria (M00143)
* NADH dehydrogenase (ubiquinone) 1 alpha subcomplex (M00146)
* Succinate dehydrogenase (ubiquinone) (M00148)
* Cytochrome bc1 complex respiratory unit (M00151)
* Cytochrome bc1 complex (M00152)
* Cytochrome c oxidase (M00154)
* F-type ATPase, eukaryotes (M00158)
* V-type ATPase, eukaryotes (M00160)
